Organism: Peribacillus glennii. Proteins placed by automatic annotation (unreviewed entries).

Sub-pathway: heme O from protoheme
Step 1 of 1: heme o synthase (EC 2.5.1.141). Genes: ctaB (D0466_11735, A0A372LCQ2)
  heme b + (2E,6E)-farnesyl diphosphate + H2O = Fe(II)-heme o + diphosphate [RHEA:28070]

Pathway: heme O biosynthesis (porphyrin-containing compound metabolism) in Peribacillus glennii.
